Tetrahydrofolate biosynthesis in Microbispora rosea

Class: Cofactor biosynthesis. Proteins placed by automatic annotation (unreviewed entries).

Sub-pathway: 2-amino-4-hydroxy-6-hydroxymethyl-7,8-dihydropteridine diphosphate from 7,8-dihydroneopterin triphosphate
Step 3 of 4: dihydroneopterin aldolase (EC 4.1.2.25). Genes: SAMN05421833_12226 (A0A1N7FHL1)
  7,8-dihydroneopterin = 6-hydroxymethyl-7,8-dihydropterin + glycolaldehyde [RHEA:10540]
Step 4 of 4: 2-amino-4-hydroxy-6-hydroxymethyldihydropteridine diphosphokinase (EC 2.7.6.3). Genes: SAMN05421833_12225 (A0A1N7FHF4)
  6-hydroxymethyl-7,8-dihydropterin + ATP = (7,8-dihydropterin-6-yl)methyl diphosphate + AMP + H(+) [RHEA:11412]

Sub-pathway: 7,8-dihydrofolate from 2-amino-4-hydroxy-6-hydroxymethyl-7,8-dihydropteridine diphosphate and 4-aminobenzoate
Step 1 of 2: dihydropteroate synthase (EC 2.5.1.15). Genes: SAMN05421833_12228 (A0A1N7FHN6)
  (7,8-dihydropterin-6-yl)methyl diphosphate + 4-aminobenzoate = 7,8-dihydropteroate + diphosphate [RHEA:19949]

Not placed at a step:
Other members. Genes: SAMN05421833_113136 (A0A1N7D540)
